Organism: Armillaria gallica. Proteins placed by automatic annotation (unreviewed entries).

Other members. Genes: ARMGADRAFT_954459 (A0A2H3E496)

Pathway: FMN biosynthesis (cofactor biosynthesis) in Armillaria gallica.
